Spermidine biosynthesis in Kushneria sinocarnis

Class: Amine and polyamine biosynthesis. Proteins placed by automatic annotation (unreviewed entries).

Sub-pathway: spermidine from putrescine
Step 1 of 1: spermidine synthase (EC 2.5.1.16). Genes: speE (C7446_0194, A0A420X0Q1)
  S-adenosyl 3-(methylsulfanyl)propylamine + putrescine = S-methyl-5'-thioadenosine + spermidine + H(+) [RHEA:12721]
